Organism: Cucumis sativus
Source: MapMan bin assignment (MapMan store resource 536)

Genes assigned to this bin (1):
- csav3_5g006110

MapMan bin: RNA processing > RNA homeostasis > Exosome complex > EXO9 core complex > component RRP41
Identifier: 16.4.2.1.2
Parent bin: RNA processing > RNA homeostasis > Exosome complex > EXO9 core complex
